Glycosylphosphatidylinositol-anchor biosynthesis in Pseudomonas kairouanensis

Class: Glycolipid biosynthesis. Proteins placed by automatic annotation (unreviewed entries).

Other members. Genes: DYL59_31175 (A0A4Z0ABP5)
